Galactose metabolism in Marivirga tractuosa DSM 4126

Class: Carbohydrate metabolism. Proteins placed by automatic annotation (unreviewed entries).

Member: UDP-glucose 4-epimerase (EC 5.1.3.2). Genes: Ftrac_1463 (E4TNL6)
  UDP-alpha-D-glucose = UDP-alpha-D-galactose [RHEA:22168]
